Organism: Orchesella cincta. Proteins placed by automatic annotation (unreviewed entries).

Other members. Genes: Ocin01_08148 (A0A1D2MZW9), Ocin01_02791 (A0A1D2NF51)

Pathway: protein neddylation (protein modification) in Orchesella cincta.
